Burkholderia sola BC00107
=========================

Carbohydrate-active enzymes of this genome, by CAZy family (locus or protein name [GenBank protein]).
Taxonomy ID: 2843302
Lineage: cellular organisms; Bacteria; Pseudomonadati; Pseudomonadota; Betaproteobacteria; Burkholderiales; Burkholderiaceae; Burkholderia; Burkholderia cepacia complex
Glycoside Hydrolases (GH) in 46 proteins; GlycosylTransferases (GT) in 72 proteins; Carbohydrate Esterases (CE) in 6 proteins; Carbohydrate-Binding Modules (CBM) in 12 proteins

GH2
  ACVEQW_21095 [YBG59222.1]
GH3
  ACVEQW_05475 (NagZ) [YBG56554.1]
  ACVEQW_21175 [YBG59235.1]
  ACVEQW_12700 [YBG54812.1]
GH8
  ACVEQW_06755 (BcsZ) [YBG56795.1]
GH13
  ACVEQW_32690 (TreY) [YBG59755.1]
  ACVEQW_32665 (TreS) [YBG60704.1]
GH15
  ACVEQW_12170 [YBG54708.1]
  ACVEQW_32350 [YBG59695.1]
GH18+CBM5+CBM5
  ACVEQW_08260 [YBG53980.1]
GH20
  ACVEQW_14720 [YBG55200.1]
GH23
  ACVEQW_29385 [YBG58349.1]
  ACVEQW_04515 [YBG56378.1]
  ACVEQW_15815 [YBG55408.1]
GH23+CBM50+CBM50
  ACVEQW_06180 [YBG56689.1]
GH24
  ACVEQW_08950 [YBG54114.1]
  ACVEQW_02480 [YBG55994.1]
GH31
  ACVEQW_21315 [YBG59263.1]
GH32
  ACVEQW_20680 [YBG59143.1]
GH37
  ACVEQW_17830 (TreA) [YBG58610.1]
GH42
  ACVEQW_27285 [YBG57956.1]
GH68
  ACVEQW_20675 [YBG59142.1]
GH73
  ACVEQW_15730 (FlgJ) [YBG55392.1]
  ACVEQW_34270 [YBG60048.1]
GH74
  ACVEQW_34025 [YBG60006.1]
GH77
  ACVEQW_32685 (MalQ) [YBG59754.1]
GH87
  ACVEQW_21120 [YBG59226.1]
GH102
  ACVEQW_02570 (MltA) [YBG56011.1]
GH103
  ACVEQW_05055 (MltB) [YBG56474.1]
GH166
  ACVEQW_33675 [YBG59945.1]
GH166+CE21
  ACVEQW_33710 (fragment) [YBG59950.1]
GH176
  ACVEQW_17440 [YBG58539.1]
GHnc
  ACVEQW_06645 [YBG56777.1]
  ACVEQW_17940 [YBG58631.1]
  ACVEQW_00400 [YBG55613.1]
  ACVEQW_22320 [YBG59449.1]
  ACVEQW_09010 [YBG54126.1]
  ACVEQW_18385 [YBG58716.1]
  ACVEQW_19930 [YBG59005.1]
  ACVEQW_25445 [YBG57622.1]
GHnc+GH13
  ACVEQW_32660 [YBG59750.1]
GT1
  ACVEQW_16700 [YBG58396.1]
  ACVEQW_08810 [YBG54086.1]
  ACVEQW_23680 [YBG57297.1]
GT2
  ACVEQW_12100 [YBG54695.1]
  ACVEQW_09700 [YBG54258.1]
  ACVEQW_16710 [YBG58398.1]
  ACVEQW_06780 (BcsA) [YBG56800.1]
  ACVEQW_12095 [YBG54694.1]
  ACVEQW_21925 [YBG59377.1]
  ACVEQW_27620 [YBG58020.1]
  ACVEQW_32885 [YBG59794.1]
  ACVEQW_23190 [YBG57204.1]
  ACVEQW_31870 [YBG60598.1]
  ACVEQW_21125 [YBG59571.1]
  ACVEQW_21595 (PgaC) [YBG59314.1]
  ACVEQW_06520 [YBG56753.1]
  ACVEQW_04295 [YBG56337.1]
  ACVEQW_32910 [YBG59799.1]
  ACVEQW_30790 [YBG60400.1]
  ACVEQW_14395 [YBG55139.1]
  ACVEQW_06555 [YBG56760.1]
GT4
  ACVEQW_09830 [YBG54283.1]
  ACVEQW_01090 [YBG55742.1]
  ACVEQW_21130 [YBG59227.1]
  ACVEQW_22080 [YBG59407.1]
  ACVEQW_04250 [YBG56328.1]
  ACVEQW_21135 [YBG59572.1]
  ACVEQW_11880 [YBG54653.1]
  ACVEQW_32865 [YBG59790.1]
  ACVEQW_32900 [YBG59797.1]
  ACVEQW_05600 [YBG56575.1]
  ACVEQW_23170 [YBG57200.1]
  ACVEQW_26305 [YBG59628.1]
  ACVEQW_23175 [YBG57201.1]
  ACVEQW_04290 [YBG56336.1]
  ACVEQW_04255 [YBG56329.1]
  ACVEQW_33685 (PelF) [YBG59947.1]
  ACVEQW_04190 [YBG56317.1]
GT4+GT4
  ACVEQW_22455 [YBG59474.1]
GT4+GT4+GT4
  ACVEQW_04235 [YBG56325.1]
GT9
  ACVEQW_32920 [YBG59801.1]
  ACVEQW_04695 (WaaC) [YBG56410.1]
  ACVEQW_13810 (WaaF) [YBG55026.1]
  ACVEQW_04310 (WaaC) [YBG56340.1]
  ACVEQW_12110 [YBG54697.1]
  ACVEQW_32905 [YBG59798.1]
GT19
  ACVEQW_10475 (LpxB) [YBG54397.1]
GT20
  ACVEQW_12565 (OtsA) [YBG54785.1]
  ACVEQW_19915 (OtsA) [YBG59002.1]
  ACVEQW_05590 (OtsA) [YBG56573.1]
GT21
  ACVEQW_05650 (HpnI) [YBG56585.1]
GT28
  ACVEQW_02695 (MurG) [YBG56031.1]
GT30
  ACVEQW_04320 (WaaA) [YBG56342.1]
GT41
  ACVEQW_01020 [YBG55729.1]
  ACVEQW_01025 [YBG55730.1]
  ACVEQW_01030 [YBG55731.1]
GT51
  ACVEQW_29025 [YBG58281.1]
  ACVEQW_20265 [YBG59063.1]
  ACVEQW_02960 (MtgA) [YBG56083.1]
  ACVEQW_01810 [YBG55868.1]
  ACVEQW_10210 [YBG54348.1]
  ACVEQW_19380 (PbpC) [YBG58903.1]
  ACVEQW_28165 [YBG58122.1]
  ACVEQW_29440 (PbpC) [YBG58360.1]
GT83
  ACVEQW_09685 [YBG54255.1]
GT104
  ACVEQW_05490 (EarP) [YBG56557.1]
GT119
  ACVEQW_02690 (FtsW) [YBG56030.1]
  ACVEQW_16230 (RodA) [YBG55490.1]
GT121
  ACVEQW_12105 [YBG54696.1]
GTnc
  ACVEQW_23185 [YBG57203.1]
  ACVEQW_03765 [YBG56236.1]
GTnc+GTnc
  ACVEQW_00985 [YBG55722.1]
CE4
  ACVEQW_10295 (PuuE) [YBG54364.1]
  ACVEQW_14440 [YBG55147.1]
CE4+GH153
  ACVEQW_21590 (PgaB) [YBG59576.1]
CE9
  ACVEQW_14740 (NagA) [YBG55203.1]
CE11
  ACVEQW_02730 (LpxC) [YBG56038.1]
CBM32
  ACVEQW_16740 [YBG58404.1]
CBM48+GH13
  ACVEQW_32680 (TreZ) [YBG59753.1]
  ACVEQW_32675 (GlgX) [YBG59752.1]
  ACVEQW_32670 (GlgB) [YBG59751.1]
CBM50
  ACVEQW_19190 [YBG58865.1]
  ACVEQW_09500 [YBG54219.1]
  ACVEQW_06345 [YBG56720.1]
  ACVEQW_07060 [YBG56852.1]
  ACVEQW_22770 [YBG59532.1]
  ACVEQW_09805 (LysM) [YBG54278.1]